Lipid metabolism > lipid A biosynthesis > UDP-3-O-acyl N-acetylglucosamine deacetylase (LpxC)
Schrenkiella parvula, MapMan bin assignment (PLAZA 5.0)

Identifier: 5.6.2
Parent bin: Lipid metabolism > lipid A biosynthesis

Genes assigned to this bin (1):
- Sp1g23080
